A KEGG organism pathway
Organism: Megasphaera hexanoica (Prokaryotes > Bacteria > other Bacillota > Megasphaera)
Projected from a reference pathway through KEGG orthologs, so not all of it need apply to this organism.

## Genes
* ACT01_09810: UDP-phosphate N-acetylglucosaminyl 1-phosphate transferase [K02851; EC 2.7.8.33, 2.7.8.35]

The pathway described above: O-Antigen repeat unit biosynthesis - Megasphaera hexanoica
KEGG pathway mhw00542
Class: Metabolism > Glycan biosynthesis and metabolism
